Organism: Rattus norvegicus (translated from human by orthology)

Regulation collected from pathway and interaction resources:
Myc (Myc proto-oncogene protein) regulates transcription of [this gene product] [HTRIdb; PMID 18414489]
Binding partners, no direction known: Kat5 [HPRD, SPIKE; PMID 16169070]; Zdhhc17 [HINT, Lit-BM-17; PMID 33961781, 24705354, 26186194]

Target: Fam135b
Identifier: F1LZ91